Organism: Leptogranulimonas caecicola TOC12, genome GCF_023168405.1 (Actinomycetota); 2 of 12 orthologous groups of one pathway present.

- MenH, 2-succinyl-6-hydroxy-2,4-cyclohexadiene-1-carboxylate synthase (COG0596; EC 4.2.99.20): OR601_RS01785 (WP_265592015.1, 277 aa), OR601_RS05955 (WP_265591341.1, 279 aa), OR601_RS08175 (WP_265591678.1, 306 aa)
- MtnN, Futalosine hydrolase (COG0775; EC 3.2.2.26): OR601_RS04115 (WP_265592303.1, 234 aa)
Not found in this genome: MenF (COG1169), MenD (COG1165), MenC (COG1441), MenE/FadK (COG0318), MenB (COG0447), FadM (COG0824), MenA (COG1575), MqnA (COG1427), Add (COG1816), MqnD (COG2107)

Pathway or system: Menaquinone biosynthesis.
